Organism: Homo sapiens

Components:
ABCA8 (ABC-type organic anion transporter ABCA8, UniProt O94911)
CST2 (Cystatin-SA, UniProt P09228)

hu.MAP: huMAP3_06651.1
Evidence: machine learning method evidence used in automatic assertion (ECO:0008004)

Complex: Predicted complex ABCA8-CST2
Complex Portal accession: CPX-18711